# Valine, leucine and isoleucine biosynthesis - Candidatus Formimonas warabiya
KEGG pathway fwa00290
Organism: Candidatus Formimonas warabiya (Prokaryotes > Bacteria > Clostridia > Formimonas)
The steps and any description are KEGG's general ones. This genome's genes are matched to them by orthology.
Class: Metabolism > Amino acid metabolism

[Valine/isoleucine biosynthesis, pyruvate => valine / 2-oxobutanoate => isoleucine (module M00019, complete in this genome)]
(1) Pyruvate => (S)-2-Acetolactate. (S)-2-Acetolactate + CO2 <=> 2 Pyruvate (R00226, EC 2.2.1.6). Catalysed by acetolactate synthase I/II/III large subunit: DCMF_01995, DCMF_03720, DCMF_11210, DCMF_17315; acetolactate synthase I/III small subunit: DCMF_11215, DCMF_17310.
(2) (S)-2-Acetolactate <=> 3-Hydroxy-3-methyl-2-oxobutanoic acid (R05071, EC 1.1.1.86). Catalysed by ketol-acid reductoisomerase: DCMF_16915.
(3) 3-Hydroxy-3-methyl-2-oxobutanoic acid <=> (R)-2,3-Dihydroxy-3-methylbutanoate. (R)-2,3-Dihydroxy-3-methylbutanoate + NADP+ <=> 3-Hydroxy-3-methyl-2-oxobutanoic acid + NADPH + H+ (R04440, EC 1.1.1.86). Catalysed by ketol-acid reductoisomerase: DCMF_16915.
* Alternative to steps 2-3: (S)-2-Acetolactate => (R)-2,3-Dihydroxy-3-methylbutanoate. (R)-2,3-Dihydroxy-3-methylbutanoate + NADP+ <=> (S)-2-Acetolactate + NADPH + H+ (R04439, EC 1.1.1.86). Catalysed by ketol-acid reductoisomerase: DCMF_16915.
(4) (R)-2,3-Dihydroxy-3-methylbutanoate => 3-Methyl-2-oxobutanoic acid. (R)-2,3-Dihydroxy-3-methylbutanoate <=> 3-Methyl-2-oxobutanoic acid + H2O (R04441, EC 4.2.1.9). Catalysed by dihydroxy-acid dehydratase: DCMF_00560, DCMF_11220, DCMF_19800.
(5) 3-Methyl-2-oxobutanoic acid => L-Valine. L-Valine + 2-Oxoglutarate <=> 3-Methyl-2-oxobutanoic acid + L-Glutamate (R01214, EC 2.6.1.42). Catalysed by branched-chain amino acid aminotransferase: DCMF_10510, DCMF_11225.
(6) New starting compound: 2-Oxobutanoate => (S)-2-Aceto-2-hydroxybutanoate. Pyruvate + 2-Oxobutanoate <=> (S)-2-Aceto-2-hydroxybutanoate + CO2 (R08648, EC 2.2.1.6). Catalysed by acetolactate synthase I/II/III large subunit: DCMF_01995, DCMF_03720, DCMF_11210, DCMF_17315; acetolactate synthase I/III small subunit: DCMF_11215, DCMF_17310.
(7) (S)-2-Aceto-2-hydroxybutanoate <=> (R)-3-Hydroxy-3-methyl-2-oxopentanoate (R05069, EC 1.1.1.86). Catalysed by ketol-acid reductoisomerase: DCMF_16915.
(8) (R)-3-Hydroxy-3-methyl-2-oxopentanoate <=> (R)-2,3-Dihydroxy-3-methylpentanoate. (R)-2,3-Dihydroxy-3-methylpentanoate + NADP+ <=> (R)-3-Hydroxy-3-methyl-2-oxopentanoate + NADPH + H+ (R05068, EC 1.1.1.86). Catalysed by ketol-acid reductoisomerase: DCMF_16915.
(9) (R)-2,3-Dihydroxy-3-methylpentanoate => (S)-3-Methyl-2-oxopentanoic acid. (R)-2,3-Dihydroxy-3-methylpentanoate <=> (S)-3-Methyl-2-oxopentanoic acid + H2O (R05070, EC 4.2.1.9). Catalysed by dihydroxy-acid dehydratase: DCMF_00560, DCMF_11220, DCMF_19800.
(10) (S)-3-Methyl-2-oxopentanoic acid => L-Isoleucine. L-Isoleucine + 2-Oxoglutarate <=> (S)-3-Methyl-2-oxopentanoic acid + L-Glutamate (R02199, EC 2.6.1.42). Catalysed by branched-chain amino acid aminotransferase: DCMF_10510, DCMF_11225.

[Leucine biosynthesis, 2-oxoisovalerate => 2-oxoisocaproate (module M00432, complete in this genome)]
(1) 3-Methyl-2-oxobutanoic acid + Acetyl-CoA => alpha-Isopropylmalate. alpha-Isopropylmalate + CoA <=> Acetyl-CoA + 3-Methyl-2-oxobutanoic acid + H2O (R01213, EC 2.3.3.13). Catalysed by 2-isopropylmalate synthase: DCMF_11185, DCMF_11205, DCMF_19350.
(2) alpha-Isopropylmalate <=> (2R,3S)-3-Isopropylmalate. alpha-Isopropylmalate <=> 2-Isopropylmaleate + H2O (R03968, EC 4.2.1.33). Catalysed by 3-isopropylmalate/(R)-2-methylmalate dehydratase large subunit: DCMF_11200, DCMF_14760, DCMF_16305; 3-isopropylmalate/(R)-2-methylmalate dehydratase small subunit: DCMF_11195, DCMF_14765, leuD (DCMF_16300), DCMF_17450, DCMF_19165. Then: (2R,3S)-3-Isopropylmalate <=> 2-Isopropylmaleate + H2O (R04001, EC 4.2.1.33). Catalysed by 3-isopropylmalate/(R)-2-methylmalate dehydratase large subunit: DCMF_11200, DCMF_14760, DCMF_16305; 3-isopropylmalate/(R)-2-methylmalate dehydratase small subunit: DCMF_11195, DCMF_14765, leuD, DCMF_17450, DCMF_19165.
(3) (2R,3S)-3-Isopropylmalate => 4-Methyl-2-oxopentanoate. (2R,3S)-3-Isopropylmalate + NAD+ <=> (2S)-2-Isopropyl-3-oxosuccinate + NADH + H+ (R04426, EC 1.1.1.85). Catalysed by 3-isopropylmalate dehydrogenase: DCMF_11190. Then: 4-Methyl-2-oxopentanoate + CO2 <=> (2S)-2-Isopropyl-3-oxosuccinate (R01652). Non-enzymatic.

[Isoleucine biosynthesis, pyruvate => 2-oxobutanoate (module M00535, partly present)]
(1) Pyruvate => (R)-2-Methylmalate. Reaction R07399. No gene is listed for this step.
(2) (R)-2-Methylmalate => 2-Methylmaleate. (R)-2-Methylmalate <=> 2-Methylmaleate + H2O (R03896, EC 4.2.1.35). Catalysed by 3-isopropylmalate/(R)-2-methylmalate dehydratase large subunit: DCMF_11200, DCMF_14760, DCMF_16305; 3-isopropylmalate/(R)-2-methylmalate dehydratase small subunit: DCMF_11195, DCMF_14765, leuD, DCMF_17450, DCMF_19165.
(3) 2-Methylmaleate => D-erythro-3-Methylmalate. 2-Methylmaleate + H2O <=> D-erythro-3-Methylmalate (R03898, EC 4.2.1.35). Catalysed by 3-isopropylmalate/(R)-2-methylmalate dehydratase large subunit: DCMF_11200, DCMF_14760, DCMF_16305; 3-isopropylmalate/(R)-2-methylmalate dehydratase small subunit: DCMF_11195, DCMF_14765, leuD, DCMF_17450, DCMF_19165.
(4) D-erythro-3-Methylmalate => 2-Oxobutanoate. 2-Oxobutanoate + CO2 + NADH + H+ <=> D-erythro-3-Methylmalate + NAD+ (R00994, EC 1.1.1.85). Catalysed by 3-isopropylmalate dehydrogenase: DCMF_11190.

[Further reactions]
* 3-Methyl-2-oxobutanoic acid => L-Valine. L-Valine + H2O + NAD+ <=> 3-Methyl-2-oxobutanoic acid + Ammonia + NADH + H+ (R01434, EC 1.4.1.9). Catalysed by leucine dehydrogenase: DCMF_16555, DCMF_18320.
* (S)-3-Methyl-2-oxopentanoic acid => L-Isoleucine. L-Isoleucine + NAD+ + H2O <=> (S)-3-Methyl-2-oxopentanoic acid + Ammonia + NADH + H+ (R02196, EC 1.4.1.9). Catalysed by leucine dehydrogenase: DCMF_16555, DCMF_18320.
* L-Leucine <=> 4-Methyl-2-oxopentanoate. L-Leucine + H2O + NAD+ <=> 4-Methyl-2-oxopentanoate + Ammonia + NADH + H+ (R01088, EC 1.4.1.9). Catalysed by leucine dehydrogenase: DCMF_16555, DCMF_18320.
* L-Leucine <=> 4-Methyl-2-oxopentanoate. L-Leucine + 2-Oxoglutarate <=> 4-Methyl-2-oxopentanoate + L-Glutamate (R01090, EC 2.6.1.42). Catalysed by branched-chain amino acid aminotransferase: DCMF_10510, DCMF_11225.

[Modules complete in this genome]
* Valine/isoleucine biosynthesis, pyruvate => valine / 2-oxobutanoate => isoleucine (M00019)
* Leucine biosynthesis, 2-oxoisovalerate => 2-oxoisocaproate (M00432)
